7,8-dihydroneopterin triphosphate biosynthesis in Phenylobacterium haematophilum

Class: Cofactor biosynthesis. Proteins placed by automatic annotation (unreviewed entries).

Sub-pathway: 7,8-dihydroneopterin triphosphate from GTP
Step 1 of 1: GTP cyclohydrolase I (EC 3.5.4.16). Genes: folE (GGQ61_001773, A0A839ZXH6), folE2 (GGQ61_003044, A0A840A4B4), folE (GGQ61_004213, A0A840A668)
  GTP + H2O = 7,8-dihydroneopterin 3'-triphosphate + formate + H(+) [RHEA:17473]
